Gut microbiome atlas model msp_0579: Primary bile acid biosynthesis
Organism: unclassified Lachnospiraceae (metagenomic species pangenome msp_0579)
4 reactions.
The model file names no subsystems; reactions are grouped by the subsystem or pathway that their identifiers have in BiGG, VMH, KEGG or MetaCyc, so a group may be only a fragment of its pathway.

1. Taurocholate amidohydrolase (rxn02015), EC 3.5.1.24
   H2O + Taurocholate <-> Taurine + Cholate  (cytosol)

2. chenodeoxycholoyltaurine amidohydrolase (rxn02796), EC 3.5.1.24, 3.5.1.74
   H2O + Taurochenodeoxycholate <-> Taurine + Chenodiol  (cytosol)

3. Glycochenodeoxycholate amidohydrolase (rxn02795), EC 3.5.1.24
   H2O + Glycochenodeoxycholate <-> Glycine + Chenodiol  (cytosol)

4. Glycocholate amidohydrolase (rxn04068), EC 3.5.1.24
   H2O + Glycocholate <-> Glycine + Cholate  (cytosol)